# Protein modification > phosphorylation > CMGC protein kinase superfamily > protein kinase (CLK/LAMMER)

Organism: Daucus carota
Source: MapMan bin assignment (PLAZA 5.0)

Genes assigned to this bin (4):
DCAR_003059 DCAR_007453 DCAR_016445 DCAR_017892

Identifier: 18.4.3.2
Parent bin: Protein modification > phosphorylation > CMGC protein kinase superfamily
